Heme O biosynthesis in Nonomuraea fuscirosea

Class: Porphyrin-containing compound metabolism. Proteins placed by automatic annotation (unreviewed entries).

Sub-pathway: heme O from protoheme
Step 1 of 1: heme o synthase (EC 2.5.1.141). Genes: ctaB (B0I32_13095, A0A2T0M5S0)
  heme b + (2E,6E)-farnesyl diphosphate + H2O = Fe(II)-heme o + diphosphate [RHEA:28070]
